# Cocaine addiction - Macrotis lagotis (bilby)
KEGG pathway mlao05030
Organism: Macrotis lagotis (bilby) (Eukaryotes > Animals > Mammals > other Metatheria)
Derived from the reference map by orthology, which does not show that the pathway is active here.
Only part of this genome's gene assignments is listed here.
Class: Human Diseases > Substance dependence

## Interactions and regulation (reference wiring, genes placed by orthology)
- Key: -> activation, -| inhibition, => induced expression, =| repressed expression, --- binding, -+- dissociation, ..> indirect effect, -/- lost interaction, ... state change.
- L-Glutamate -> GRM2/GRM3
- GRM2/GRM3 -> GNAI3/GNAI1/GNAI2
- GNAI3/GNAI1/GNAI2 -| ADCY5
- ADCY5 -> 3',5'-Cyclic AMP
- 3',5'-Cyclic AMP -> PRKACA/PRKACB/141500013 [PKA]
- Dopamine -> DRD1; DRD2
- DRD2 -> GNAI3/GNAI1/GNAI2
- DRD1 -> GNAS
- GNAS -> ADCY5
- Cocaine (USP) -| SLC6A3
- PRKACA/PRKACB/141500013 [PKA] -> CREB1 group (CREB1, ATF2, ATF4, CREB3L2, CREB3, CREB3L3, CREB3L4, CREB3L1, CREB5, ATF6B)
- CREB1 group => PDYN; BDNF
- GPSM1 -| GNAI3/GNAI1/GNAI2
- RGS9 -| GNAI3/GNAI1/GNAI2
- GRIN1 group (GRIN1, GRIN2A, GRIN2B, GRIN2C, GRIN2D, GRIN3A, GRIN3B) --- DLG4
- CDK5R1 --- CDK5
- CDK5 -> DLG4; PPP1R1B (phosphorylation)
- PPP1R1B -| PRKACA/PRKACB/141500013 [PKA]
- the complex of JUN + FOSB => GRIA2; NFKB1/RELA; CDK5

## Genes
- 141506931: monoamine oxidase [K00274; EC 1.4.3.4]
- MAOA (141506932): monoamine oxidase [K00274; EC 1.4.3.4]
- DDC (141496121): aromatic-L-amino-acid/L-tryptophan decarboxylase [K01593; EC 4.1.1.28, 4.1.1.105]
- CDK5 (141492724): cyclin-dependent kinase 5 [K02090; EC 2.7.11.22]
- NFKB1 (141517302): nuclear factor NF-kappa-B p105 subunit [K02580]
- DRD1 (141506002): dopamine receptor D1 [K04144]
- DRD2 (141488420): dopamine receptor D2 [K04145]
- 141500013: protein kinase A [K04345; EC 2.7.11.11]
- PRKACA (141500440): protein kinase A [K04345; EC 2.7.11.11]
- PRKACB (141512685): protein kinase A [K04345; EC 2.7.11.11]
- BDNF (141516521): brain-derived neurotrophic factor [K04355]
- ATF4 (141515428): cyclic AMP-dependent transcription factor ATF-4 [K04374]
- JUN (141512408): transcription factor AP-1 [K04448]
- ATF2 (141507730): cyclic AMP-dependent transcription factor ATF-2 [K04450]
- GRM2 (141496043): metabotropic glutamate receptor 2 [K04605]
- GRM3 (141493908): metabotropic glutamate receptor 3 [K04606]
- GNAI3 (141488353): guanine nucleotide-binding protein G(i) subunit alpha [K04630]
- GNAI1 (141493117): guanine nucleotide-binding protein G(i) subunit alpha [K04630]
- GNAI2 (141496010): guanine nucleotide-binding protein G(i) subunit alpha [K04630]
- GNAS (141504944): guanine nucleotide-binding protein G(s) subunit alpha [K04632]
- RELA (141518767): transcription factor p65 [K04735]
- SLC6A3 (141498239): solute carrier family 6 (neurotransmitter transporter, dopamine) member 3 [K05036]
- GRIA2 (141517748): glutamate receptor 2 [K05198]
- GRIN1 (141505066): glutamate receptor ionotropic, NMDA 1 [K05208]
- GRIN2A (141495248): glutamate receptor ionotropic, NMDA 2A [K05209]
- GRIN2B (141493340): glutamate receptor ionotropic, NMDA 2B [K05210]
- GRIN2C (141514117): glutamate receptor ionotropic, NMDA 2C [K05211]
- GRIN2D (141509931): glutamate receptor ionotropic, NMDA 2D [K05212]
- GRIN3A (141496507): glutamate receptor ionotropic, NMDA 3A [K05213]
- GRIN3B (141500926): glutamate receptor ionotropic, NMDA 3B [K05214]
- CREB1 (141491015): cyclic AMP-responsive element-binding protein 1 [K05870]
- ADCY5 (141507221): adenylate cyclase 5 [K08045; EC 4.6.1.1]
- SLC18A1 (141514402): MFS transporter, DHA1 family, solute carrier family 18 (vesicular amine transporter), member A1/2 [K08155]
- SLC18A2 (141521235): MFS transporter, DHA1 family, solute carrier family 18 (vesicular amine transporter), member A1/2 [K08155]
- FOSB (141509609): protein FosB [K09029]
- CREB5 (141494410): cyclic AMP-responsive element-binding protein 5 [K09047]
- CREB3L2 (141492890): cyclic AMP-responsive element-binding protein 3 [K09048]
- CREB3 (141495172): cyclic AMP-responsive element-binding protein 3 [K09048]
- CREB3L3 (141500643): cyclic AMP-responsive element-binding protein 3 [K09048]
- CREB3L4 (141513520): cyclic AMP-responsive element-binding protein 3 [K09048]
- CREB3L1 (141518494): cyclic AMP-responsive element-binding protein 3 [K09048]
- ATF6B (141523448): cyclic AMP-dependent transcription factor ATF-6 beta [K09049]
- CDK5R1 (141488679): cyclin-dependent kinase 5 activator 1 [K11716]
- DLG4 (141514535): discs large protein 4 [K11828]
- RGS9 (141514172): regulator of G-protein signaling 9 [K13765]
- PPP1R1B (141513837): protein phosphatase 1 regulatory subunit 1B [K15494]
- GPSM1 (141505146): G-protein signaling modulator 1 [K15839]
- PDYN (141505379): proenkephalin B (prodynorphin) [K15840]
